IMP biosynthesis via salvage pathway in Parolsenella catena

Class: Purine metabolism. Proteins placed by automatic annotation (unreviewed entries).

Sub-pathway: IMP from hypoxanthine
Step 1 of 1: hypoxanthine phosphoribosyltransferase (EC 2.4.2.8). Genes: hpt (Pcatena_15440, A0A3G9JZL5)
  GMP + diphosphate = guanine + 5-phospho-alpha-D-ribose 1-diphosphate [RHEA:25424]
  IMP + diphosphate = hypoxanthine + 5-phospho-alpha-D-ribose 1-diphosphate [RHEA:17973]
